Phenylacetate degradation in Acinetobacter brisouii CIP 110357

Class: Aromatic compound metabolism. Proteins placed by automatic annotation (unreviewed entries).

Member: phenylacetate--CoA ligase (EC 6.2.1.30). Genes: P255_01357 (V2U901)
  2-phenylacetate + ATP + CoA = phenylacetyl-CoA + AMP + diphosphate [RHEA:20956]
